Thiamine diphosphate biosynthesis in Magnaporthiopsis poae ATCC 64411

Class: Cofactor biosynthesis. Proteins placed by automatic annotation (unreviewed entries).

Sub-pathway: thiamine diphosphate from thiamine
Step 1 of 1: thiamine diphosphokinase (EC 2.7.6.2). Genes: MAPG_01329 (A0A0C4DNE8)
  thiamine + ATP = thiamine diphosphate + AMP + H(+) [RHEA:11576]

Sub-pathway: thiamine phosphate from 4-amino-2-methyl-5-diphosphomethylpyrimidine and 4-methyl-5-(2-phosphoethyl)-thiazole
Step 1 of 1: thiamine phosphate synthase (EC 2.5.1.3); hydroxyethylthiazole kinase (EC 2.7.1.50). Genes: MAPG_03317 (A0A0C4DTP6)
  2-(2-carboxy-4-methylthiazol-5-yl)ethyl phosphate + 4-amino-2-methyl-5-(diphosphooxymethyl)pyrimidine + 2 H(+) = thiamine phosphate + CO2 + diphosphate [RHEA:47848]
  4-methyl-5-(2-phosphooxyethyl)-thiazole + 4-amino-2-methyl-5-(diphosphooxymethyl)pyrimidine + H(+) = thiamine phosphate + diphosphate [RHEA:22328]
  2-[(2R,5Z)-2-carboxy-4-methylthiazol-5(2H)-ylidene]ethyl phosphate + 4-amino-2-methyl-5-(diphosphooxymethyl)pyrimidine + 2 H(+) = thiamine phosphate + CO2 + diphosphate [RHEA:47844]
  5-(2-hydroxyethyl)-4-methylthiazole + ATP = 4-methyl-5-(2-phosphooxyethyl)-thiazole + ADP + H(+) [RHEA:24212]
